Organism: Dokdonia donghaensis DSW-1. Proteins placed by automatic annotation (unreviewed entries).

Member: beta-ketoacyl-[acyl-carrier-protein] synthase III (EC 2.3.1.180). Genes: fabH (NV36_00165, A0A0A2GQF3), fabH (NV36_06385, A0A0A2GTE3)
  malonyl-[ACP] + acetyl-CoA + H(+) = 3-oxobutanoyl-[ACP] + CO2 + CoA [RHEA:12080]
Member: 3-oxoacyl-[acyl-carrier-protein] reductase (EC 1.1.1.100). Genes: NV36_02720 (A0A0A2GRH4)
  a (3R)-hydroxyacyl-[ACP] + NADP(+) = a 3-oxoacyl-[ACP] + NADPH + H(+) [RHEA:17397]
Member: beta-ketoacyl-[acyl-carrier-protein] synthase I (EC 2.3.1.41); beta-ketoacyl-[acyl-carrier-protein] synthase II (EC 2.3.1.179). Genes: NV36_08525 (A0A0A2GX63)
  a fatty acyl-[ACP] + malonyl-[ACP] + H(+) = a 3-oxoacyl-[ACP] + holo-[ACP] + CO2 [RHEA:22836]
  (9Z)-hexadecenoyl-[ACP] + malonyl-[ACP] + H(+) = 3-oxo-(11Z)-octadecenoyl-[ACP] + holo-[ACP] + CO2 [RHEA:55040]
Other members. Genes: acpP (NV36_08530, A0A0A2GUJ7), NV36_06380 (A0A0A2GW03)

Pathway: fatty acid biosynthesis (lipid metabolism) in Dokdonia donghaensis DSW-1.
